beta-Alanine metabolism - Tunicatimonas pelagia
KEGG pathway tpel00410
Organism: Tunicatimonas pelagia (Prokaryotes > Bacteria > Bacteroidota > Tunicatimonas)
Genes are placed on KEGG's reference pathway by orthology. The organism may not use every step.
Class: Metabolism > Metabolism of other amino acids

Reactions:
beta-Alanine => Pantothenate. ATP + (R)-Pantoate + beta-Alanine <=> AMP + Diphosphate + Pantothenate (R02473, EC 6.3.2.1). Catalysed by pantoate--beta-alanine ligase: panC (P0M28_13275).
L-Aspartate => beta-Alanine. L-Aspartate <=> beta-Alanine + CO2 (R00489, EC 4.1.1.11). Catalysed by aspartate 1-decarboxylase: P0M28_13280.
